One subsystem of AGORA2 Bacteroides fluxus YIT 12057, a genome-scale metabolic model of Bacteroides fluxus YIT 12057, version 2.01: 30 reactions and 13 genes.

1. 3-deoxy-D-manno-octulosonic-acid 8-phosphate synthease, reversible, EC 2.5.1.55
   D-Arabinose 5-phosphate + H2O + Phosphoenolpyruvate <-> 3-Deoxy-D-manno-octulosonate 8-phosphate + phosphate  (cytosol)
   Genes: g.3281.peg.880
   MetaNetX MNXR3176

2. 3-deoxy-manno-octulosonate-8-phosphatase, EC 3.1.3.45
   H2O + 3-Deoxy-D-manno-octulosonate 8-phosphate -> 3-Deoxy-D-manno-2-octulosonate + phosphate  (cytosol)
   Genes: g.3281.peg.3137
   MetaNetX MNXR3175

3. 3-deoxy-manno-octulosonate cytidylyltransferase, EC 2.7.7.38
   CTP + 3-Deoxy-D-manno-2-octulosonate -> CMP-3-deoxy-D-manno-octulosonate + Diphosphate  (cytosol)
   Genes: g.3281.peg.1628 or g.3281.peg.92
   MetaNetX MNXR69298

4. 3-deoxy-D-manno-octulosonic acid transferase, EC 2.4.99.13
   CMP-3-deoxy-D-manno-octulosonate + KDO-lipid IV(A) <-> CMP + H+ + KDO(2)-lipid IV(A)  (cytosol)
   Genes: g.3281.peg.800
   MetaNetX MNXR3620

5. Endotoxin Synthesis (lauroyl transferase), EC 2.3.1.-
   Dodecanoyl-ACP (n-C12:0ACP) + KDO(2)-lipid IV(A) -> acyl carrier protein + KDO(2)-lipid IV(A) with laurate  (cytosol)
   Genes: g.3281.peg.1119
   MetaNetX MNXR37169

6. Endotoxin Synthesis (myristoyl transferase), EC 2.3.1.-
   KDO(2)-lipid IV(A) with laurate + Myristoyl-ACP (n-C14:0ACP) -> acyl carrier protein + KDO(2)-lipid (A)  (cytosol)
   MetaNetX MNXR26675

7. heptosyltransferase I (LPS core synthesis), EC 2.4.1.-
   ADP-L-glycero-D-manno-heptose + KDO(2)-lipid (A) -> ADP + H+ + heptosyl-kdo2-lipidA  (cytosol)
   MetaNetX MNXR2941

8. heptosyltransferase II (LPS core synthesis), EC 2.4.1.-
   ADP-L-glycero-D-manno-heptose + heptosyl-kdo2-lipidA -> ADP + H+ + heptosyl-heptosyl-kdo2-lipidA  (cytosol)
   MetaNetX MNXR2942

9. LPS heptose kinase I (LPS core synthesis), EC 2.7.1.166
   ATP + heptosyl-heptosyl-kdo2-lipidA -> ADP + H+ + phospho-heptosyl-heptosyl-kdo2-lipidA  (cytosol)
   MetaNetX MNXR69227

10. heptosyltransferase III (LPS core synthesis), EC 2.4.1.-
   ADP-L-glycero-D-manno-heptose + phospho-heptosyl-heptosyl-kdo2-lipidA -> ADP + H+ + heptosyl-phospho-heptosyl-heptosyl-kdo2-lipidA  (cytosol)
   MetaNetX MNXR83108

11. LPS heptose kinase II (LPS core synthesis), EC 2.7.1.167
   ATP + heptosyl-phospho-heptosyl-heptosyl-kdo2-lipidA -> ADP + H+ + phospho-heptosyl-phospho-heptosyl-heptosyl-kdo2-lipidA  (cytosol)
   MetaNetX MNXR69228

12. 3-deoxy-D-manno-octulosonic acid transferase III (LPS core biosynthesis), EC 2.4.99.12
   CMP-3-deoxy-D-manno-octulosonate + phospho-heptosyl-phospho-heptosyl-heptosyl-kdo2-lipidA -> CMP + H+ + kdo-phospho-heptosyl-phospho-heptosyl-heptosyl-kdo2-lipidA  (cytosol)
   MetaNetX MNXR69478

13. rhamnosyltransferase I (LPS core biosynthesis), EC 2.4.1.-
   dTDP-L-rhamnose + kdo-phospho-heptosyl-phospho-heptosyl-heptosyl-kdo2-lipidA -> dTDP + H+ + inner core oligosaccharide lipid A (E coli)  (cytosol)
   MetaNetX MNXR94267

14. glucosyltransferase I (LPS core synthesis), EC 2.4.1.-
   inner core oligosaccharide lipid A (E coli) + UDPglucose -> glucosyl-inner core oligosaccharide lipid A + H+ + UDP  (cytosol)
   MetaNetX MNXR94192

15. galactosyltransferase I (LPS core synthesis), EC 2.4.1.-
   glucosyl-inner core oligosaccharide lipid A + UDPglucose -> galactosyl-glucosyl-inner core oligosaccharide lipid A + H+ + UDP  (cytosol)
   MetaNetX MNXR69104

16. glucosyltransferase II (LPS core synthesis), EC 2.4.1.-
   galactosyl-glucosyl-inner core oligosaccharide lipid A + UDPglucose -> glucosyl-galactosyl-glucosyl-inner core oligosaccharide lipid A + H+ + UDP  (cytosol)
   MetaNetX MNXR69158

17. glucosyltransferase III (LPS core synthesis), EC 2.4.1.-
   glucosyl-galactosyl-glucosyl-inner core oligosaccharide lipid A + UDPglucose -> glucosyl-glucosyl-galactosyl-glucosyl-inner core oligosaccharide lipid A + H+ + UDP  (cytosol)
   MetaNetX MNXR69159

18. heptosyltransferase IV (LPS core synthesis), EC 2.4.1.56
   ADP-L-glycero-D-manno-heptose + glucosyl-glucosyl-galactosyl-glucosyl-inner core oligosaccharide lipid A -> ADP + core oligosaccharide lipid A + H+  (cytosol)
   MetaNetX MNXR83109

19. 3-deoxy-D-manno-octulosonic acid transferase, EC 2.4.99.12
   CMP-3-deoxy-D-manno-octulosonate + 2,3,23-Tetrakis(beta-hydroxymyristoyl)-D-glucosaminyl-1,6-beta-D-glucosamine 1,4-bisphosphate -> CMP + H+ + KDO-lipid IV(A)  (cytosol)
   Genes: g.3281.peg.800
   MetaNetX MNXR3619

20. sedoheptulose 7-phosphate isomerase (reversible), EC 5.3.1.-
   Sedoheptulose 7-phosphate <-> D-Glycero-D-manno-heptose 7-phosphate  (cytosol)
   MetaNetX MNXR19002

21. D-glycero-D-manno-heptose 7-phosphate kinase, EC 2.7.1.167, 2.7.7.70
   ATP + D-Glycero-D-manno-heptose 7-phosphate -> ADP + D-Glycero-D-manno-heptose 1,7-bisphosphate + H+  (cytosol)
   MetaNetX MNXR58824

22. D-glycero-D-manno-heptose 1,7-bisphosphate phosphatase, EC 3.1.3.82, 3.1.3.83
   D-Glycero-D-manno-heptose 1,7-bisphosphate + H2O -> D-Glycero-D-manno-heptose 1-phosphate + phosphate  (cytosol)
   MetaNetX MNXR2786

23. D-glycero-D-manno-hepose 1-phosphate adenyltransferase, EC 2.7.1.167, 2.7.7.70
   ATP + D-Glycero-D-manno-heptose 1-phosphate + H+ -> ADP-D-glycero-D-manno-heptose + Diphosphate  (cytosol)
   MetaNetX MNXR74523

24. ADP-D-glycero-D-manno-heptose epimerase, EC 5.1.3.20
   ADP-D-glycero-D-manno-heptose -> ADP-L-glycero-D-manno-heptose  (cytosol)
   MetaNetX MNXR74422

25. dTDP-4-dehydrorhamnose reductase, reversible, EC 1.1.1.133
   dTDP-4-dehydro-6-deoxy-L-mannose(2-) + H+ + NADPH <-> dTDP-L-rhamnose + NADP+  (cytosol)
   Genes: (g.3281.peg.1677 or g.3281.peg.823 or g.3281.peg.1042) or (g.3281.peg.1677 or g.3281.peg.823 or g.3281.peg.1042)
   MetaNetX MNXR69950

26. UDP-3-O-acetylglucosamine deacetylase, EC 3.5.1.108
   H2O + UDP-3-O-(3-hydroxytetradecanoyl)-N-acetylglucosamine -> Acetate + UDP-3-O-(3-hydroxytetradecanoyl)-D-glucosamine  (cytosol)
   MetaNetX MNXR56025

27. UDP-3-O-(3-hydroxymyristoyl)glucosamine acyltransferase, EC 2.3.1.191
   (R)-3-Hydroxytetradecanoyl-[acyl-carrier protein] + UDP-3-O-(3-hydroxytetradecanoyl)-D-glucosamine -> acyl carrier protein + H+ + UDP-2,3-bis(3-hydroxytetradecanoyl)glucosamine  (cytosol)
   Genes: g.3281.peg.2992
   MetaNetX MNXR38093

28. Lipid A disaccaride synthase, EC 2.4.1.182
   2,3-Bis(3-hydroxytetradecanoyl)-beta-D-glucosaminyl 1-phosphate + UDP-2,3-bis(3-hydroxytetradecanoyl)glucosamine -> H+ + Lipid A Disaccharide + UDP  (cytosol)
   Genes: g.3281.peg.905
   MetaNetX MNXR55674

29. Tetraacyldisaccharide 4kinase, EC 2.7.1.130
   ATP + Lipid A Disaccharide -> ADP + H+ + 2,3,23-Tetrakis(beta-hydroxymyristoyl)-D-glucosaminyl-1,6-beta-D-glucosamine 1,4-bisphosphate  (cytosol)
   Genes: g.3281.peg.443
   MetaNetX MNXR5010

30. UDP-sugar hydrolase, EC 3.6.1.45
   H2O + UDP-2,3-bis(3-hydroxytetradecanoyl)glucosamine -> 2 H+ + 2,3-Bis(3-hydroxytetradecanoyl)-beta-D-glucosaminyl 1-phosphate + UMP  (cytosol)
   Genes: g.3281.peg.2837
   MetaNetX MNXR5314

Subsystem: Lipopolysaccharide biosynthesis